3-deoxy-D-manno-octulosonate biosynthesis in Silvimonas terrae

Class: Carbohydrate biosynthesis. Proteins placed by automatic annotation (unreviewed entries).

Sub-pathway: 3-deoxy-D-manno-octulosonate from D-ribulose 5-phosphate
Step 2 of 3: 3-deoxy-8-phosphooctulonate synthase (EC 2.5.1.55). Genes: kdsA (HNQ50_001319, A0A840RCC2)
  D-arabinose 5-phosphate + phosphoenolpyruvate + H2O = 3-deoxy-alpha-D-manno-2-octulosonate-8-phosphate + phosphate [RHEA:14053]
